EMBL GEMs Bacillus eiseniae FJAT 2352: Cysteine Metabolism
Organism: Bacillus eiseniae FJAT 2352
13 reactions and 18 genes.
The model file names no subsystems; reactions are grouped by the subsystem or pathway that their identifiers have in BiGG, VMH, KEGG or MetaCyc, so a group may be only a fragment of its pathway.

reaction | equation | compartment | EC | gene rule | PMID
Alanyl aminopeptidase (cys-gly) | Cys-Gly + H2O => L-Cysteine + Glycine | cytosol | 3.4.13.18 | WP_066190637.1 or WP_066191849.1 or WP_066200982.1 | -
Cysteine synthase  Thiosulfate | O-Acetyl-L-serine + Reduced thioredoxin + Thiosulfate <=> Acetate + L-Cysteine + H+ + Sulfite + Oxidized thioredoxin | cytosol | 2.5.1.47, 2.5.1.49, 4.2.99.8 | WP_066192117.1 | -
Cysteine Desulfhydrase | L-Cysteine + H2O => Hydrogen sulfide + Ammonium + Pyruvate | cytosol | 4.4.1.8 | WP_066192059.1 or WP_066195171.1 | -
Cysteine synthase | O-Acetyl-L-serine + Hydrogen sulfide => Acetate + L-Cysteine + H+ | cytosol | 2.5.1.65 | WP_066191124.1 or WP_066193329.1 or WP_066195648.1 | -
Cysteine desulfurase | L-Cysteine => L-Alanine + Sulfur | cytosol | - | WP_066191849.1 | -
Cysteine transaminase | 2-Oxoglutarate + L-Cysteine <=> L-Glutamate + Mercaptopyruvate | cytosol | 2.6.1.3 | WP_066200262.1 | -
Cysteine synthase | O-Acetyl-L-serine + Hydrogen sulfide => Acetate + L-Cysteine | cytosol | 2.5.1.47, 2.5.1.65 | WP_066192117.1 | -
Sulfate adenyltransferase | ATP + GTP + H2O + Sulfate => Adenosine 5'-phosphosulfate + GDP + Phosphate + Diphosphate | cytosol | 2.7.7.4 | WP_066192180.1 | -
Adenylyl-sulfate kinase | Adenosine 5'-phosphosulfate + ATP => ADP + H+ + 3'-Phosphoadenylyl sulfate | cytosol | 2.7.1.25 | WP_066191972.1 or WP_066194791.1 | -
Phosphoadenylyl-sulfate reductase (thioredoxin) | 3'-Phosphoadenylyl sulfate + Reduced thioredoxin => 2 H+ + Adenosine 3',5'-bisphosphate + Sulfite + Oxidized thioredoxin | cytosol | 1.8.4.8 | WP_066191545.1 | -
3',5'-bisphosphate nucleotidase | H2O + Adenosine 3',5'-bisphosphate => AMP + Phosphate | cytosol | 3.1.3.7 | - | -
Serine O-acetyltransferase | Acetyl-CoA + L-Serine <=> O-Acetyl-L-serine + CoA | cytosol | 2.3.1.30 | WP_066190792.1 or WP_066194145.1 or WP_066196175.1 | -
O-acetyl-L-serine sulfhydrylase | O-Acetyl-L-serine + Thiosulfate => Acetate + S-Sulfo-L-cysteine | cytosol | 2.5.1.47 | WP_066192117.1 or WP_066197132.1 | -